Organism: Chlamydomonas reinhardtii
Source: MapMan bin assignment (PLAZA 5.0)

ER export (16):
- CHLRE_01g008850v5 (uncharacterized protein)
- CHLRE_01g035850v5 (uncharacterized protein)
- CHLRE_01g036550v5 (uncharacterized protein)
- CHLRE_02g077500v5 (uncharacterized protein)
- CHLRE_02g091150v5 (uncharacterized protein)
- CHLRE_03g145607v5 (uncharacterized protein)
- CHLRE_03g146467v5 (uncharacterized protein)
- CHLRE_03g180850v5 (uncharacterized protein)
- CHLRE_06g289700v5 (uncharacterized protein)
- CHLRE_07g315900v5 (uncharacterized protein)
- CHLRE_11g468300v5 (uncharacterized protein)
- CHLRE_12g522450v5 (uncharacterized protein)
- CHLRE_13g571600v5 (uncharacterized protein)
- CHLRE_16g663650v5 (uncharacterized protein)
- CHLRE_17g715750v5 (uncharacterized protein)
- CHLRE_17g731150v5 (uncharacterized protein)

Golgi-ER retrograde (22):
- CHLRE_13g579850v5 (uncharacterized protein)
- CHLRE_12g555350v5 (uncharacterized protein)
- CHLRE_02g089100v5 (uncharacterized protein)
- CHLRE_02g104350v5 (uncharacterized protein)
- CHLRE_13g592450v5 (uncharacterized protein)
- CHLRE_02g118500v5 (uncharacterized protein)
- CHLRE_06g287250v5 (uncharacterized protein)
- CHLRE_03g203750v5 (uncharacterized protein)
- CHLRE_02g086700v5 (uncharacterized protein)
- CHLRE_07g326300v5 (uncharacterized protein)
- CHLRE_08g371450v5 (uncharacterized protein)
- CHLRE_09g415400v5 (uncharacterized protein)
- CHLRE_04g217921v5 (uncharacterized protein)
- CHLRE_13g565850v5 (uncharacterized protein)
- CHLRE_13g587750v5 (uncharacterized protein)
- CHLRE_09g402750v5 (uncharacterized protein)
- CHLRE_17g721900v5 (uncharacterized protein)
- CHLRE_14g628050v5 (uncharacterized protein)
- CHLRE_08g358579v5 (uncharacterized protein)
- CHLRE_01g051400v5 (uncharacterized protein)
- CHLRE_10g439650v5 (uncharacterized protein)
- CHLRE_06g310750v5 (uncharacterized protein)

Post-Golgi (95):
- CHLRE_01g010700v5 (uncharacterized protein)
- CHLRE_01g012500v5 (uncharacterized protein)
- CHLRE_01g024400v5 (uncharacterized protein)
- CHLRE_01g047550v5 (uncharacterized protein)
- CHLRE_01g053500v5 (uncharacterized protein)
- CHLRE_02g087551v5 (uncharacterized protein)
- CHLRE_02g090650v5 (uncharacterized protein)
- CHLRE_02g095074v5 (uncharacterized protein)
- CHLRE_02g095111v5 (uncharacterized protein)
- CHLRE_02g098950v5 (uncharacterized protein)
- CHLRE_02g099000v5 (uncharacterized protein)
- CHLRE_02g099150v5 (uncharacterized protein)
- CHLRE_02g101400v5 (uncharacterized protein)
- CHLRE_02g102000v5 (uncharacterized protein)
- CHLRE_02g142687v5 (uncharacterized protein)
- CHLRE_02g146600v5 (uncharacterized protein)
- CHLRE_03g154500v5 (uncharacterized protein)
- CHLRE_03g165650v5 (uncharacterized protein)
- CHLRE_03g189250v5 (uncharacterized protein)
- CHLRE_03g195700v5 (uncharacterized protein)
- CHLRE_03g198100v5 (uncharacterized protein)
- CHLRE_03g199311v5 (uncharacterized protein)
- CHLRE_03g209281v5 (uncharacterized protein)
- CHLRE_04g224750v5 (uncharacterized protein)
- CHLRE_04g224800v5 (uncharacterized protein)
- CHLRE_04g225850v5 (uncharacterized protein)
- CHLRE_04g225900v5 (uncharacterized protein)
- CHLRE_05g234665v5 (uncharacterized protein)
- CHLRE_06g259600v5 (uncharacterized protein)
- CHLRE_06g262250v5 (uncharacterized protein)
- CHLRE_06g267900v5 (uncharacterized protein)
- CHLRE_06g271950v5 (uncharacterized protein)
- CHLRE_06g278139v5 (uncharacterized protein)
- CHLRE_06g278172v5 (uncharacterized protein)
- CHLRE_06g280900v5 (uncharacterized protein)
- CHLRE_06g290100v5 (uncharacterized protein)
- CHLRE_06g304750v5 (uncharacterized protein)
- CHLRE_06g307350v5 (uncharacterized protein)
- CHLRE_06g310000v5 (uncharacterized protein)
- CHLRE_06g311900v5 (uncharacterized protein)
- CHLRE_07g324600v5 (uncharacterized protein)
- CHLRE_07g327000v5 (uncharacterized protein)
- CHLRE_07g328550v5 (uncharacterized protein)
- CHLRE_07g330950v5 (uncharacterized protein)
- CHLRE_07g333950v5 (uncharacterized protein)
- CHLRE_07g334100v5 (uncharacterized protein)
- CHLRE_07g339350v5 (uncharacterized protein)
- CHLRE_07g342050v5 (uncharacterized protein)
- CHLRE_08g367200v5 (uncharacterized protein)
- CHLRE_08g382650v5 (uncharacterized protein)
- CHLRE_09g386550v5 (uncharacterized protein)
- CHLRE_09g388467v5 (uncharacterized protein)
- CHLRE_09g390319v5 (uncharacterized protein)
- CHLRE_09g390763v5 (uncharacterized protein)
- CHLRE_09g394100v5 (uncharacterized protein)
- CHLRE_09g398808v5 (uncharacterized protein)
- CHLRE_09g404650v5 (uncharacterized protein)
- CHLRE_09g405600v5 (uncharacterized protein)
- CHLRE_10g443350v5 (uncharacterized protein)
- CHLRE_10g459800v5 (uncharacterized protein)
- CHLRE_10g461250v5 (uncharacterized protein)
- CHLRE_11g478156v5 (uncharacterized protein)
- CHLRE_11g482900v5 (uncharacterized protein)
- CHLRE_12g486250v5 (uncharacterized protein)
- CHLRE_12g486400v5 (uncharacterized protein)
- CHLRE_12g487850v5 (uncharacterized protein)
- CHLRE_12g488850v5 (uncharacterized protein)
- CHLRE_12g495800v5 (uncharacterized protein)
- CHLRE_12g507450v5 (uncharacterized protein)
- CHLRE_12g511650v5 (uncharacterized protein)
- CHLRE_12g515550v5 (uncharacterized protein)
- CHLRE_12g517400v5 (uncharacterized protein)
- CHLRE_12g535900v5 (uncharacterized protein)
- CHLRE_12g545150v5 (uncharacterized protein)
- CHLRE_12g545300v5 (uncharacterized protein)
- CHLRE_12g546450v5 (uncharacterized protein)
- CHLRE_12g547450v5 (uncharacterized protein)
- CHLRE_12g554200v5 (uncharacterized protein)
- CHLRE_12g554700v5 (uncharacterized protein)
- CHLRE_12g558250v5 (uncharacterized protein)
- CHLRE_12g560150v5 (uncharacterized protein)
- CHLRE_12g561200v5 (uncharacterized protein)
- CHLRE_13g577500v5 (uncharacterized protein)
- CHLRE_13g588550v5 (uncharacterized protein)
- CHLRE_16g676650v5 (uncharacterized protein)
- CHLRE_16g685277v5 (uncharacterized protein)
- CHLRE_16g692050v5 (uncharacterized protein)
- CHLRE_17g709350v5 (uncharacterized protein)
- CHLRE_17g709400v5 (uncharacterized protein)
- CHLRE_17g711450v5 (uncharacterized protein)
- CHLRE_17g715350v5 (uncharacterized protein)
- CHLRE_17g727450v5 (uncharacterized protein)
- CHLRE_17g728150v5 (uncharacterized protein)
- CHLRE_17g737050v5 (uncharacterized protein)
- CHLRE_17g741050v5 (uncharacterized protein)

Endocytic (28):
- CHLRE_01g004350v5 (uncharacterized protein)
- CHLRE_01g021000v5 (uncharacterized protein)
- CHLRE_01g024300v5 (uncharacterized protein)
- CHLRE_01g029650v5 (uncharacterized protein)
- CHLRE_02g076400v5 (uncharacterized protein)
- CHLRE_02g079300v5 (uncharacterized protein)
- CHLRE_02g095102v5 (uncharacterized protein)
- CHLRE_03g145227v5 (uncharacterized protein)
- CHLRE_03g159750v5 (uncharacterized protein)
- CHLRE_03g188500v5 (uncharacterized protein)
- CHLRE_04g213450v5 (uncharacterized protein)
- CHLRE_06g260950v5 (uncharacterized protein)
- CHLRE_06g281050v5 (uncharacterized protein)
- CHLRE_06g282200v5 (uncharacterized protein)
- CHLRE_06g292000v5 (uncharacterized protein)
- CHLRE_07g324400v5 (uncharacterized protein)
- CHLRE_07g326450v5 (uncharacterized protein)
- CHLRE_08g362550v5 (uncharacterized protein)
- CHLRE_09g414200v5 (uncharacterized protein)
- CHLRE_10g435400v5 (uncharacterized protein)
- CHLRE_10g462300v5 (uncharacterized protein)
- CHLRE_12g499900v5 (uncharacterized protein)
- CHLRE_12g557250v5 (uncharacterized protein)
- CHLRE_13g577950v5 (uncharacterized protein)
- CHLRE_13g589700v5 (uncharacterized protein)
- CHLRE_16g678100v5 (uncharacterized protein)
- CHLRE_17g706650v5 (uncharacterized protein)
- CHLRE_17g735400v5 (uncharacterized protein)

Exocytic (8):
CHLRE_02g089900v5 CHLRE_07g326400v5 CHLRE_07g336050v5 CHLRE_09g392000v5 CHLRE_12g515250v5 CHLRE_12g551801v5 CHLRE_16g683250v5 CHLRE_17g744847v5

MapMan bin: Vesicle trafficking
Identifier: 22
Child terms with annotated genes: Vesicle trafficking > ER export trafficking (16); Vesicle trafficking > Golgi-ER retrograde trafficking (22); Vesicle trafficking > post-Golgi trafficking (95); Vesicle trafficking > endocytic trafficking (28); Vesicle trafficking > exocytic trafficking (8)
